Lipids in Verrucosispora maris AB 18 032
Subsystem of EMBL GEMs Verrucosispora maris AB 18 032, a genome-scale metabolic model of Verrucosispora maris AB 18 032. It holds 6 reactions and 7 genes.
The model file names no subsystems; reactions are grouped by the subsystem or pathway that their identifiers have in BiGG, VMH, KEGG or MetaCyc, so a group may be only a fragment of its pathway.

reaction | equation | compartment | EC | gene rule | PMID
ACACT5r_1: Acetyl CoA C acyltransferase  decanoyl CoA | Acetyl-CoA + Decanoyl CoA <-> 3-Oxododecanoyl-CoA + CoA | cytosol | 2.3.1.16 | WP_013731644.1 | -
ACACT6r_1: Acetyl CoA C acyltransferase  dodecanoyl CoA | Acetyl-CoA + Dodecanoyl CoA n C120CoA <-> 3-Oxotetradecanoyl-CoA + CoA | cytosol | - | WP_013731644.1 | -
ACOAD20: Acyl CoA dehydrogenase  2 methylbutnoyl CoA | O2 + 2 2-Methylbutanoyl-CoA -> 2 H2O + 2 Trans-2-Methylbut-2-enoyl-CoA | cytosol | 1.3.99.2 | WP_013730744.1 or WP_043725911.1 | -
ACOAD4_1: Acyl CoA dehydrogenase  decanoyl CoA | NAD+ + Decanoyl CoA <-> Trans-Dec-2-enoyl-CoA + H+ + NADH | cytosol | 1.1.1, 1.3.99.3 | WP_013731672.1 or WP_013733306.1 | -
ACOAD5_1: Acyl CoA dehydrogenase  dodecanoyl CoA | NAD+ + Dodecanoyl CoA n C120CoA <-> H+ + NADH + Trans Dodec 2 enoyl CoA | cytosol | - | WP_013731672.1 or WP_013733306.1 | -
KAS2: B-ketoacyl synthetase (n-C14:0) | Acetyl-CoA + 17 H+ + 6 Malonyl-CoA + 12 NADPH -> 6 CO2 + 7 CoA + 5 H2O + 12 NADP+ + Tetradecanoate (n-C14:0) | cytosol | 2.3.1.41 | WP_013733058.1 and WP_013735282.1 | -